Vesicle trafficking > post-Golgi trafficking > clathrin coated vesicle (CCV) machinery > CCV accessory factor activities
Salvia bowleyana, MapMan bin assignment (PLAZA 5.0)

Identifier: 22.3.1.8
Parent bin: Vesicle trafficking > post-Golgi trafficking > clathrin coated vesicle (CCV) machinery
Child terms with annotated genes: Vesicle trafficking > post-Golgi trafficking > clathrin coated vesicle (CCV) machinery > CCV accessory factor activities > clathrin assembly protein (AP180) (2); Vesicle trafficking > post-Golgi trafficking > clathrin coated vesicle (CCV) machinery > CCV accessory factor activities > adaptor protein (ECA1/2) (1); Vesicle trafficking > post-Golgi trafficking > clathrin coated vesicle (CCV) machinery > CCV accessory factor activities > regulatory protein (MTV1) (3); Vesicle trafficking > post-Golgi trafficking > clathrin coated vesicle (CCV) machinery > CCV accessory factor activities > clathrin uncoating protein (AUL) (11)

Vesicle trafficking > post-Golgi trafficking > clathrin coated vesicle (CCV) machinery > CCV accessory factor activities > clathrin assembly protein (AP180) (2):
SalBow1G1733 SalBow7G2067

Vesicle trafficking > post-Golgi trafficking > clathrin coated vesicle (CCV) machinery > CCV accessory factor activities > adaptor protein (ECA1/2) (1):
SalBow6G3166

Vesicle trafficking > post-Golgi trafficking > clathrin coated vesicle (CCV) machinery > CCV accessory factor activities > regulatory protein (MTV1) (3):
- SalBow1G1048
- SalBow1G2060
- SalBow1G5856

Vesicle trafficking > post-Golgi trafficking > clathrin coated vesicle (CCV) machinery > CCV accessory factor activities > clathrin uncoating protein (AUL) (11):
SalBow7G2988, SalBow2G2765, SalBow2G0699, SalBow6G2307, SalBow2G1758, SalBow7G4302, SalBow8G1363, SalBow7G4484, SalBow8G3181, SalBow7G2185, SalBow8G3663
